Organism: Thioflavicoccus mobilis 8321. Proteins placed by automatic annotation (unreviewed entries).

Sub-pathway: (S)-malate from isocitrate
Step 2 of 2: malate synthase (EC 2.3.3.9). Genes: glcB (Thimo_1054, L0GX25)
  glyoxylate + acetyl-CoA + H2O = (S)-malate + CoA + H(+) [RHEA:18181]

Pathway: glyoxylate cycle (carbohydrate metabolism) in Thioflavicoccus mobilis 8321.
